Phospholipid metabolism in Legionella norrlandica

Class: Lipid metabolism. Proteins placed by automatic annotation (unreviewed entries).

Member: phosphate acyltransferase (EC 2.3.1.274). Genes: plsX (EP47_07275, A0A0A2SS62)
  a fatty acyl-[ACP] + phosphate = an acyl phosphate + holo-[ACP] [RHEA:42292]
